Organism: Ovis aries

Receptors in cell-cell communication lists:
CNTFR: listed by ConnectomeDB2025; inferred from the human pair; PMID 10966616

Ligand: ENSOARG00020010751